Organism: Rattus norvegicus (translated from human by orthology)
Evidence: text mining, prediction, high-throughput screens or automatic expansion of pathway diagrams; not curated as such by hand

Text-mined or predicted regulation:
- Phosphorylation at Ser145 by Egf [BEL-Large-Corpus; PMID 17081983]

Target: Phf6
Identifier: D3ZQV8